Organism: Algimonas arctica. Proteins placed by automatic annotation (unreviewed entries).

Sub-pathway: FAD from FMN
Step 1 of 1: FAD synthase (EC 2.7.7.2); riboflavin kinase (EC 2.7.1.26). Genes: GCM10009069_19160 (A0A8J3G2N1)
  FMN + ATP + H(+) = FAD + diphosphate [RHEA:17237]
  riboflavin + ATP = FMN + ADP + H(+) [RHEA:14357]

Pathway: FAD biosynthesis (cofactor biosynthesis) in Algimonas arctica.
